Base excision repair - Leuconostoc koreense
KEGG pathway lkn03410
Organism: Leuconostoc koreense (Prokaryotes > Bacteria > Bacilli > Leuconostoc)
Projected from a reference pathway through KEGG orthologs, so not all of it need apply to this organism.
Only part of this genome's gene assignments is listed here.
Class: Genetic Information Processing > Replication and repair

[Genes]
xth (FGL74_02390): exodeoxyribonuclease III [K01142; EC 3.1.11.2]
ligA (FGL74_07345): DNA ligase (NAD+) [K01972; EC 6.5.1.2]
polA (FGL74_08090): DNA polymerase I [K02335; EC 2.7.7.7]
mutY (FGL74_03725): A/G-specific adenine glycosylase [K03575; EC 3.2.2.31]
recJ (FGL74_02115): single-stranded-DNA-specific exonuclease [K07462; EC 3.1.-.-]
mutM (FGL74_07140): formamidopyrimidine-DNA glycosylase [K10563; EC 3.2.2.23, 4.2.99.18]
